A KEGG organism pathway
Organism: Clostridium sp. AWRP (Prokaryotes > Bacteria > Clostridia > Clostridium)
Genes are placed on KEGG's reference pathway by orthology. The organism may not use every step.

Reaction sequence 1 (genes listed for only part of it):
(1) 5-Phospho-alpha-D-ribose 1-diphosphate + L-Glutamine => 5-Phosphoribosylamine. 5-Phosphoribosylamine + Diphosphate + L-Glutamate <=> L-Glutamine + 5-Phospho-alpha-D-ribose 1-diphosphate + H2O (R01072, EC 2.4.2.14). Catalysed by amidophosphoribosyltransferase: DMR38_04040.
(2) 5-Phosphoribosylamine => 5'-Phosphoribosylglycinamide. ATP + 5-Phosphoribosylamine + Glycine <=> ADP + Orthophosphate + 5'-Phosphoribosylglycinamide (R04144, EC 6.3.4.13). Catalysed by phosphoribosylamine---glycine ligase: purD (DMR38_04060).
(3) 5'-Phosphoribosylglycinamide => 5'-Phosphoribosyl-N-formylglycinamide. 10-Formyltetrahydrofolate + 5'-Phosphoribosylglycinamide <=> Tetrahydrofolate + 5'-Phosphoribosyl-N-formylglycinamide (R04325, EC 2.1.2.2). Catalysed by phosphoribosylglycinamide formyltransferase 1: DMR38_04050.
(4) 5'-Phosphoribosyl-N-formylglycinamide => 2-(Formamido)-N1-(5'-phosphoribosyl)acetamidine. ATP + 5'-Phosphoribosyl-N-formylglycinamide + L-Glutamine + H2O <=> ADP + Orthophosphate + 2-(Formamido)-N1-(5'-phosphoribosyl)acetamidine + L-Glutamate (R04463, EC 6.3.5.3). Catalysed by phosphoribosylformylglycinamidine synthase: DMR38_05805.
(5) 2-(Formamido)-N1-(5'-phosphoribosyl)acetamidine => Aminoimidazole ribotide. ATP + 2-(Formamido)-N1-(5'-phosphoribosyl)acetamidine <=> ADP + Orthophosphate + Aminoimidazole ribotide (R04208, EC 6.3.3.1). Catalysed by phosphoribosylformylglycinamidine cyclo-ligase: DMR38_04045.
(6) Aminoimidazole ribotide => 5-Carboxyamino-1-(5-phospho-D-ribosyl)imidazole. Reaction R07404. No gene is listed for this step.
(7) 5-Carboxyamino-1-(5-phospho-D-ribosyl)imidazole <=> 1-(5-Phospho-D-ribosyl)-5-amino-4-imidazolecarboxylate (R07405, EC 5.4.99.18). Catalysed by 5-(carboxyamino)imidazole ribonucleotide mutase: purE (DMR38_04030).
(8) 1-(5-Phospho-D-ribosyl)-5-amino-4-imidazolecarboxylate <=> 1-(5'-Phosphoribosyl)-5-amino-4-(N-succinocarboxamide)-imidazole. ATP + 1-(5-Phospho-D-ribosyl)-5-amino-4-imidazolecarboxylate + L-Aspartate <=> ADP + Orthophosphate + 1-(5'-Phosphoribosyl)-5-amino-4-(N-succinocarboxamide)-imidazole (R04591, EC 6.3.2.6). Catalysed by phosphoribosylaminoimidazole-succinocarboxamide synthase: DMR38_04035.
(9) 1-(5'-Phosphoribosyl)-5-amino-4-(N-succinocarboxamide)-imidazole <=> 1-(5'-Phosphoribosyl)-5-amino-4-imidazolecarboxamide. 1-(5'-Phosphoribosyl)-5-amino-4-(N-succinocarboxamide)-imidazole <=> Fumarate + 1-(5'-Phosphoribosyl)-5-amino-4-imidazolecarboxamide (R04559, EC 4.3.2.2). Catalysed by adenylosuccinate lyase: DMR38_06770.
(10) 1-(5'-Phosphoribosyl)-5-amino-4-imidazolecarboxamide => 1-(5'-Phosphoribosyl)-5-formamido-4-imidazolecarboxamide. 10-Formyltetrahydrofolate + 1-(5'-Phosphoribosyl)-5-amino-4-imidazolecarboxamide <=> Tetrahydrofolate + 1-(5'-Phosphoribosyl)-5-formamido-4-imidazolecarboxamide (R04560, EC 2.1.2.3). Catalysed by phosphoribosylaminoimidazolecarboxamide formyltransferase / IMP cyclohydrolase: purH (DMR38_04055), DMR38_11475.
(11) 1-(5'-Phosphoribosyl)-5-formamido-4-imidazolecarboxamide <=> IMP. IMP + H2O <=> 1-(5'-Phosphoribosyl)-5-formamido-4-imidazolecarboxamide (R01127, EC 3.5.4.10). Catalysed by phosphoribosylaminoimidazolecarboxamide formyltransferase / IMP cyclohydrolase: purH, DMR38_11475.

Reaction sequence 2 (genes listed for only part of it):
(1) AMP => IMP. Reaction R00181. No gene is listed for this step.
(2) IMP => Inosine. IMP + H2O <=> Inosine + Orthophosphate (R01126, EC 3.1.3.5). Catalysed by 5'/3'-nucleotidase: surE (DMR38_17385).
(3) From the substrate of step 1: AMP => Adenosine. AMP + H2O <=> Adenosine + Orthophosphate (R00183, EC 3.1.3.5). Catalysed by 5'/3'-nucleotidase: surE.
(4) Adenosine => Inosine. Adenosine + H2O <=> Inosine + Ammonia (R01560, EC 3.5.4.4). Catalysed by adenosine deaminase: DMR38_14375; purine-nucleoside/S-methyl-5'-thioadenosine phosphorylase / adenosine deaminase: pgeF (DMR38_06250).
(5) Inosine <=> Hypoxanthine. Inosine + Orthophosphate <=> Hypoxanthine + alpha-D-Ribose 1-phosphate (R01863, EC 2.4.2.1). Catalysed by purine-nucleoside phosphorylase: DMR38_10620; purine-nucleoside/S-methyl-5'-thioadenosine phosphorylase / adenosine deaminase: pgeF.
(6) Hypoxanthine => Xanthine. Hypoxanthine + NAD+ + H2O <=> Xanthine + NADH + H+ (R01768, EC 1.17.1.4). Catalysed by xanthine dehydrogenase FAD-binding subunit: DMR38_12265.
(7) Xanthine => Urate. Xanthine + NAD+ + H2O <=> Urate + NADH + H+ (R02103, EC 1.17.1.4). Catalysed by xanthine dehydrogenase FAD-binding subunit: DMR38_12265.

Reaction sequence 3 (genes listed for only part of it):
(1) IMP => Xanthosine 5'-phosphate. IMP + NAD+ + H2O <=> Xanthosine 5'-phosphate + NADH + H+ (R01130, EC 1.1.1.205). Catalysed by IMP dehydrogenase: guaB (DMR38_18530).
(2) Xanthosine 5'-phosphate => GMP. ATP + Xanthosine 5'-phosphate + Ammonia <=> AMP + Diphosphate + GMP (R01230, EC 6.3.5.2). Catalysed by GMP synthase (glutamine-hydrolysing): guaA (DMR38_18525). Alternatively: ATP + Xanthosine 5'-phosphate + L-Glutamine + H2O <=> AMP + Diphosphate + GMP + L-Glutamate (R01231, EC 6.3.5.2). Catalysed by GMP synthase (glutamine-hydrolysing): guaA.
(3) GMP <=> GDP. ATP + GMP <=> ADP + GDP (R00332, EC 2.7.4.8). Catalysed by guanylate kinase: DMR38_06330.
(4) GDP <=> GTP. Reaction R00330. No gene is listed for this step.

Reaction sequence 4:
(1) GMP => Guanosine. GMP + H2O <=> Guanosine + Orthophosphate (R01227, EC 3.1.3.5). Catalysed by 5'/3'-nucleotidase: surE.
(2) Guanosine <=> Guanine. Guanosine + Orthophosphate <=> Guanine + alpha-D-Ribose 1-phosphate (R02147, EC 2.4.2.1). Catalysed by purine-nucleoside phosphorylase: DMR38_10620; purine-nucleoside/S-methyl-5'-thioadenosine phosphorylase / adenosine deaminase: pgeF.
(3) Guanine => Xanthine. Guanine + H2O <=> Xanthine + Ammonia (R01676, EC 3.5.4.3). Catalysed by guanine deaminase: guaD (DMR38_12305).
(4) Xanthine => Urate. Reaction R02103 (DMR38_12265), as in step 7 of reaction sequence 2.

Reaction sequence 5 (genes listed for only part of it):
(1) IMP => N6-(1,2-Dicarboxyethyl)-AMP. GTP + IMP + L-Aspartate <=> GDP + Orthophosphate + N6-(1,2-Dicarboxyethyl)-AMP (R01135, EC 6.3.4.4). Catalysed by adenylosuccinate synthase: DMR38_21255.
(2) N6-(1,2-Dicarboxyethyl)-AMP => AMP. N6-(1,2-Dicarboxyethyl)-AMP <=> Fumarate + AMP (R01083, EC 4.3.2.2). Catalysed by adenylosuccinate lyase: DMR38_06770.
(3) AMP <=> ADP. ATP + AMP <=> 2 ADP (R00127, EC 2.7.4.3). Catalysed by adenylate kinase: DMR38_20240.
(4) ADP <=> ATP. Reaction R00331. No gene is listed for this step.

Further reactions:
D-Ribose 5-phosphate => 5-Phospho-alpha-D-ribose 1-diphosphate. ATP + D-Ribose 5-phosphate <=> AMP + 5-Phospho-alpha-D-ribose 1-diphosphate (R01049, EC 2.7.6.1). Catalysed by ribose-phosphate pyrophosphokinase: DMR38_07685, DMR38_20715.
1-(5'-Phosphoribosyl)-5-amino-4-imidazolecarboxamide <=> 5-Amino-4-imidazolecarboxyamide. 1-(5'-Phosphoribosyl)-5-amino-4-imidazolecarboxamide + Diphosphate <=> 5-Amino-4-imidazolecarboxyamide + 5-Phospho-alpha-D-ribose 1-diphosphate (R04378, EC 2.4.2.7). Catalysed by adenine phosphoribosyltransferase: DMR38_16890.
Adenine => Hypoxanthine. Adenine + H2O <=> Hypoxanthine + Ammonia (R01244, EC 3.5.4.2). Catalysed by adenine deaminase: ade (DMR38_12295), DMR38_13510, ade (DMR38_15240).
Hypoxanthine => IMP. IMP + Diphosphate <=> Hypoxanthine + 5-Phospho-alpha-D-ribose 1-diphosphate (R01132, EC 2.4.2.8). Catalysed by hypoxanthine phosphoribosyltransferase: hpt (DMR38_17000), hpt (DMR38_20600).
Adenine <=> Deoxyadenosine. Deoxyadenosine + Orthophosphate <=> Adenine + 2-Deoxy-D-ribose 1-phosphate (R02557, EC 2.4.2.1). Catalysed by purine-nucleoside phosphorylase: DMR38_10620.
dAMP <=> dADP. ATP + dAMP <=> ADP + dADP (R01547, EC 2.7.4.3). Catalysed by adenylate kinase: DMR38_20240.
dAMP <=> Deoxyadenosine. dAMP + H2O <=> Deoxyadenosine + Orthophosphate (R02088, EC 3.1.3.5). Catalysed by 5'/3'-nucleotidase: surE.
Deoxyadenosine => Deoxyinosine. Deoxyadenosine + H2O <=> Deoxyinosine + Ammonia (R02556, EC 3.5.4.4). Catalysed by adenosine deaminase: DMR38_14375.
Deoxyinosine <=> Hypoxanthine. Deoxyinosine + Orthophosphate <=> Hypoxanthine + 2-Deoxy-D-ribose 1-phosphate (R02748, EC 2.4.2.1). Catalysed by purine-nucleoside phosphorylase: DMR38_10620.
AMP <=> Adenine. AMP + Diphosphate <=> Adenine + 5-Phospho-alpha-D-ribose 1-diphosphate (R00190, EC 2.4.2.7). Catalysed by adenine phosphoribosyltransferase: DMR38_16890.
Adenosine <=> Adenine. Adenosine + Orthophosphate <=> Adenine + alpha-D-Ribose 1-phosphate (R01561, EC 2.4.2.1). Catalysed by purine-nucleoside phosphorylase: DMR38_10620; purine-nucleoside/S-methyl-5'-thioadenosine phosphorylase / adenosine deaminase: pgeF.
Xanthine => Xanthosine 5'-phosphate. Xanthosine 5'-phosphate + Diphosphate <=> Xanthine + 5-Phospho-alpha-D-ribose 1-diphosphate (R02142, EC 2.4.2.22, 2.4.2.8). Catalysed by hypoxanthine phosphoribosyltransferase: hpt; xanthine phosphoribosyltransferase: DMR38_07730.
Xanthosine 5'-phosphate => Xanthosine. Xanthosine 5'-phosphate + H2O <=> Xanthosine + Orthophosphate (R02719, EC 3.1.3.5). Catalysed by 5'/3'-nucleotidase: surE.
Xanthosine <=> Xanthine. Xanthosine + Orthophosphate <=> Xanthine + alpha-D-Ribose 1-phosphate (R02297, EC 2.4.2.1). Catalysed by purine-nucleoside phosphorylase: DMR38_10620.
Carbamoyl phosphate => HCO3- + Ammonia. ATP + Ammonia + HCO3- <=> ADP + Carbamoyl phosphate + H2O (R00150, EC 2.7.2.2). Catalysed by carbamate kinase: arcC (DMR38_04375), arcC (DMR38_12220), arcC (DMR38_14255), arcC (DMR38_16090), DMR38_21365.
ADP => dADP. dADP + Thioredoxin disulfide + H2O <=> Thioredoxin + ADP (R02017, EC 1.17.4.1). Catalysed by ribonucleoside-diphosphate reductase alpha chain: DMR38_03270.
ATP => ADP. ATP + H2O <=> ADP + Orthophosphate (R00086, EC 3.6.1.15). Catalysed by nucleoside-triphosphatase: DMR38_08510.
ATP => 3',5'-Cyclic AMP. ATP <=> 3',5'-Cyclic AMP + Diphosphate (R00089, EC 4.6.1.1). Catalysed by adenylate cyclase: DMR38_21355; adenylate cyclase, class 2: DMR38_01290.
ATP => dATP. ATP + Formate <=> dATP + CO2 + H2O (R11634, EC 1.1.98.6). Catalysed by ribonucleoside-triphosphate reductase (formate): DMR38_00815.
Guanine => GMP. GMP + Diphosphate <=> Guanine + 5-Phospho-alpha-D-ribose 1-diphosphate (R01229, EC 2.4.2.22, 2.4.2.8). Catalysed by hypoxanthine phosphoribosyltransferase: hpt; xanthine phosphoribosyltransferase: DMR38_07730.
GDP => dGDP. dGDP + Thioredoxin disulfide + H2O <=> GDP + Thioredoxin (R02019, EC 1.17.4.1). Catalysed by ribonucleoside-diphosphate reductase alpha chain: DMR38_03270.
dGTP => dGMP. dGTP + H2O <=> dGMP + Diphosphate (R01855, EC 3.6.1.-). Catalysed by XTP/dITP diphosphohydrolase: DMR38_18405.
dGMP <=> Deoxyguanosine. dGMP + H2O <=> Deoxyguanosine + Orthophosphate (R01968, EC 3.1.3.5). Catalysed by 5'/3'-nucleotidase: surE.
dGMP <=> dGDP. ATP + dGMP <=> ADP + dGDP (R02090, EC 2.7.4.8). Catalysed by guanylate kinase: DMR38_06330.
N6-Succino-2-amino-2'-deoxyadenylate => dZMP. N6-Succino-2-amino-2'-deoxyadenylate <=> dZMP + Fumarate (R12851, EC 4.3.2.2). Catalysed by adenylosuccinate lyase: DMR38_06770.
dZMP => dZDP. dZMP + ATP <=> dZDP + ADP (R12852, EC 2.7.4.8). Catalysed by guanylate kinase: DMR38_06330.
Deoxyguanosine <=> Guanine. Deoxyguanosine + Orthophosphate <=> Guanine + 2-Deoxy-D-ribose 1-phosphate (R01969, EC 2.4.2.1). Catalysed by purine-nucleoside phosphorylase: DMR38_10620.
dGTP => Deoxyguanosine. dGTP + H2O <=> Deoxyguanosine + Triphosphate (R01856, EC 3.1.5.1). Catalysed by dGTPase: DMR38_01690.
GTP => Guanosine 3'-diphosphate 5'-triphosphate. ATP + GTP <=> AMP + Guanosine 3'-diphosphate 5'-triphosphate (R00429, EC 2.7.6.5). Catalysed by GTP diphosphokinase / guanosine-3',5'-bis(diphosphate) 3'-diphosphatase: DMR38_16885; GTP pyrophosphokinase: DMR38_01260, DMR38_10235, DMR38_15500.
Guanosine 3'-diphosphate 5'-triphosphate <=> Guanosine 3',5'-bis(diphosphate). Guanosine 3'-diphosphate 5'-triphosphate + H2O <=> Guanosine 3',5'-bis(diphosphate) + Orthophosphate (R03409, EC 3.6.1.11, 3.6.1.40). Catalysed by exopolyphosphatase / guanosine-5'-triphosphate,3'-diphosphate pyrophosphatase: ppx (DMR38_03900).
Guanosine 3',5'-bis(diphosphate) <=> GDP. Guanosine 3',5'-bis(diphosphate) + H2O <=> GDP + Diphosphate (R00336, EC 3.1.7.2). Catalysed by GTP diphosphokinase / guanosine-3',5'-bis(diphosphate) 3'-diphosphatase: DMR38_16885.
GTP => 3',5'-Cyclic GMP. GTP <=> 3',5'-Cyclic GMP + Diphosphate (R00434, EC 4.6.1.1). Catalysed by adenylate cyclase: DMR38_21355; adenylate cyclase, class 2: DMR38_01290.
GTP => dGTP. GTP + Formate <=> dGTP + CO2 + H2O (R11633, EC 1.1.98.6). Catalysed by ribonucleoside-triphosphate reductase (formate): DMR38_00815.
ITP => IMP. ITP + H2O <=> IMP + Diphosphate (R00720, EC 3.6.1.66). Catalysed by XTP/dITP diphosphohydrolase: DMR38_18405.
ADP-ribose => D-Ribose 5-phosphate. ADP-ribose + H2O <=> AMP + D-Ribose 5-phosphate (R01054, EC 3.6.1.13, 3.6.1.-). Catalysed by ADP-ribose diphosphatase: DMR38_05645, DMR38_16050.
alpha-D-Ribose 1-phosphate <=> D-Ribose 5-phosphate (R01057, EC 5.4.2.2, 5.4.2.7). Catalysed by phosphoglucomutase: DMR38_17145; phosphopentomutase: deoB (DMR38_09070).
XTP => Xanthosine 5'-phosphate. XTP + H2O <=> Xanthosine 5'-phosphate + Diphosphate (R02720, EC 3.6.1.66). Catalysed by XTP/dITP diphosphohydrolase: DMR38_18405.
dITP => 2'-Deoxyinosine 5'-phosphate. dITP + H2O <=> 2'-Deoxyinosine 5'-phosphate + Diphosphate (R03531, EC 3.6.1.66). Catalysed by XTP/dITP diphosphohydrolase: DMR38_18405.
3'-AMP => Adenosine. 3'-AMP + H2O <=> Adenosine + Orthophosphate (R01562, EC 3.1.3.6). Catalysed by 5'/3'-nucleotidase: surE.
Guanosine 3'-phosphate => Guanosine. Guanosine 3'-phosphate + H2O <=> Guanosine + Orthophosphate (R02148, EC 3.1.3.6). Catalysed by 5'/3'-nucleotidase: surE.
Sulfate => Adenylyl sulfate. ATP + Sulfate <=> Diphosphate + Adenylyl sulfate (R00529, EC 2.7.7.4). Catalysed by bifunctional enzyme CysN/CysC: cysC (DMR38_07570); sulfate adenylyltransferase subunit 2: cysD (DMR38_07565).
Adenylyl sulfate => 3'-Phosphoadenylyl sulfate. ATP + Adenylyl sulfate <=> ADP + 3'-Phosphoadenylyl sulfate (R00509, EC 2.7.1.25). Catalysed by bifunctional enzyme CysN/CysC: cysC.

The pathway described above: Purine metabolism - Clostridium sp. AWRP
KEGG pathway clos00230
Class: Metabolism > Nucleotide metabolism

Modules complete in this genome:
PRPP biosynthesis, ribose-5P => PRPP (M00005)
